FAD biosynthesis in Kaistella carnis

Class: Cofactor biosynthesis. Proteins placed by automatic annotation (unreviewed entries).

Sub-pathway: FAD from FMN
Step 1 of 1: FAD synthase (EC 2.7.7.2); riboflavin kinase (EC 2.7.1.26). Genes: EIB73_02910 (A0A3G8XIE2)
  FMN + ATP + H(+) = FAD + diphosphate [RHEA:17237]
  riboflavin + ATP = FMN + ADP + H(+) [RHEA:14357]
